Organism: Pseudolactococcus laudensis. Proteins placed by automatic annotation (unreviewed entries).

Member: thymidylate synthase (EC 2.1.1.45). Genes: thyA (HZR21_08075, A0A7V8N1Y9)
  dUMP + (6R)-5,10-methylene-5,6,7,8-tetrahydrofolate = 7,8-dihydrofolate + dTMP [RHEA:12104]

Pathway: dTTP biosynthesis (pyrimidine metabolism) in Pseudolactococcus laudensis.
